Phosphatidylglycerol biosynthesis in Cytobacillus firmus

Class: Phospholipid metabolism. Proteins placed by automatic annotation (unreviewed entries).

Sub-pathway: phosphatidylglycerol from CDP-diacylglycerol
Step 1 of 2: CDP-diacylglycerol--glycerol-3-phosphate 1-phosphatidyltransferase (EC 2.7.8.5). Genes: DFO70_103359 (A0A366K0L6)
  a CDP-1,2-diacyl-sn-glycerol + sn-glycerol 3-phosphate = a 1,2-diacyl-sn-glycero-3-phospho-(1'-sn-glycero-3'-phosphate) + CMP + H(+) [RHEA:12593]
